(R)-pantothenate biosynthesis in Emiliania huxleyi CCMP1516

Class: Cofactor biosynthesis. Proteins placed by automatic annotation (unreviewed entries).

Sub-pathway: (R)-pantothenate from (R)-pantoate and beta-alanine
Step 1 of 1: pantoate--beta-alanine ligase (AMP-forming) (EC 6.3.2.1); 3-methyl-2-oxobutanoate hydroxymethyltransferase (EC 2.1.2.11). Genes: EMIHUDRAFT_439738 (A0A0D3KWK2)
  (R)-pantoate + beta-alanine + ATP = (R)-pantothenate + AMP + diphosphate + H(+) [RHEA:10912]
  (6R)-5,10-methylene-5,6,7,8-tetrahydrofolate + 3-methyl-2-oxobutanoate + H2O = 2-dehydropantoate + (6S)-5,6,7,8-tetrahydrofolate [RHEA:11824]
